Organism: Ancrocorticia populi. Proteins placed by automatic annotation (unreviewed entries).

Sub-pathway: 1,4-dihydroxy-2-naphthoate from chorismate
Step 2 of 7: 2-succinyl-5-enolpyruvyl-6-hydroxy-3-cyclohexene-1-carboxylic-acid synthase (EC 2.2.1.9). Genes: menD (DD236_02340, A0A2V1K727)
  isochorismate + 2-oxoglutarate + H(+) = 5-enolpyruvoyl-6-hydroxy-2-succinyl-cyclohex-3-ene-1-carboxylate + CO2 [RHEA:25593]
Step 4 of 7: o-succinylbenzoate synthase (EC 4.2.1.113). Genes: menC (DD236_02335, A0A2V1KE80)
  (1R,6R)-6-hydroxy-2-succinyl-cyclohexa-2,4-diene-1-carboxylate = 2-succinylbenzoate + H2O [RHEA:10196]
Step 6 of 7: 1,4-dihydroxy-2-naphthoyl-CoA synthase (EC 4.1.3.36). Genes: menB (DD236_07415, A0A2V1K5R2)
  2-succinylbenzoyl-CoA + H(+) = 1,4-dihydroxy-2-naphthoyl-CoA + H2O [RHEA:26562]

Pathway: 1,4-dihydroxy-2-naphthoate biosynthesis (quinol/quinone metabolism) in Ancrocorticia populi.
